# Coenzyme metabolism > lipoic acid biosynthesis > lipoyltransferase

Organism: Marchantia polymorpha
Source: MapMan bin assignment (PLAZA 5.0)

Genes assigned to this bin (2):
- Mapoly0078s0004
- Mapoly0010s0076

Identifier: 7.15.2
Parent bin: Coenzyme metabolism > lipoic acid biosynthesis
